Tetrahydrofolate interconversion in Roseobacter cerasinus

Class: One-carbon metabolism. Proteins placed by automatic annotation (unreviewed entries).

Member: glycine hydroxymethyltransferase (EC 2.1.2.1); D-alanine 2-hydroxymethyltransferase (EC 2.1.2.7). Genes: glyA (So717_43480, A0A640W082)
  (6R)-5,10-methylene-5,6,7,8-tetrahydrofolate + glycine + H2O = (6S)-5,6,7,8-tetrahydrofolate + L-serine [RHEA:15481]
  (6R)-5,10-methylene-5,6,7,8-tetrahydrofolate + D-alanine + H2O = 2-methylserine + (6S)-5,6,7,8-tetrahydrofolate [RHEA:10064]
Member: methylenetetrahydrofolate reductase (NADH) (EC 1.5.1.54); methylenetetrahydrofolate reductase [NAD(P)H] (EC 1.5.1.20). Genes: metF (So717_38250, A0A640VWP8)
  (6S)-5-methyl-5,6,7,8-tetrahydrofolate + NAD(+) = (6R)-5,10-methylene-5,6,7,8-tetrahydrofolate + NADH + H(+) [RHEA:19821]
Member: formate--tetrahydrofolate ligase (EC 6.3.4.3). Genes: fhs (So717_32490, A0A640VZ19)
  (6S)-5,6,7,8-tetrahydrofolate + formate + ATP = (6R)-10-formyltetrahydrofolate + ADP + phosphate [RHEA:20221]
Member: methenyltetrahydrofolate cyclohydrolase (EC 3.5.4.9); methylenetetrahydrofolate dehydrogenase (NADP(+)) (EC 1.5.1.5). Genes: folD (So717_32500, A0A640VUG9)
  (6R)-5,10-methenyltetrahydrofolate + H2O = (6R)-10-formyltetrahydrofolate + H(+) [RHEA:23700]
  (6R)-5,10-methylene-5,6,7,8-tetrahydrofolate + NADP(+) = (6R)-5,10-methenyltetrahydrofolate + NADPH [RHEA:22812]
